Pantothenate/CoA biosynthesis in Eleftheria terrae P9846-PB

Genome GCF_030419005.1 (Betaproteobacteria); 8 of 13 orthologous groups present.

- PanB, Ketopantoate hydroxymethyltransferase (COG0413; EC 2.1.2.11): N7L95_RS20995 (WP_301257192.1, 281 aa)
  (6R)-5,10-methylene-5,6,7,8-tetrahydrofolate + 3-methyl-2-oxobutanoate + H2O = 2-dehydropantoate + (6S)-5,6,7,8-tetrahydrofolate
- PanE, Ketopantoate reductase (COG1893; EC 1.1.1.169): N7L95_RS18620 (WP_301256745.1, 302 aa), N7L95_RS19570 (WP_301260190.1, 327 aa)
  (R)-pantoate + NADP(+) = 2-dehydropantoate + NADPH + H(+)
- PanD, Aspartate 1-decarboxylase (COG0853; EC 4.1.1.11): N7L95_RS14590 (WP_301255974.1, 120 aa)
  L-aspartate + H(+) = beta-alanine + CO2
- GadA, Aspartate 1-decarboxylase (COG0076; EC 4.1.1.11): N7L95_RS08565 (WP_301259396.1, 423 aa), N7L95_RS12300 (WP_301255549.1, 491 aa)
  L-aspartate + H(+) = beta-alanine + CO2
- PanC, Pantothenate synthetase (pantoate--beta-alanine ligase, AMP-forming) (COG0414; EC 6.3.2.1): N7L95_RS20990 (WP_301257191.1, 279 aa)
  (R)-pantoate + beta-alanine + ATP = (R)-pantothenate + AMP + diphosphate + H(+)
- CoaBC, Phosphopantothenoylcysteine synthetase (COG0452; EC 4.1.1.36;EC 6.3.2.5): N7L95_RS22875 (WP_301257547.1, 414 aa)
  N-[(R)-4-phosphopantothenoyl]-L-cysteine + H(+) = (R)-4'-phosphopantetheine + CO2; (R)-4'-phosphopantothenate + L-cysteine + CTP = N-[(R)-4-phosphopantothenoyl]-L-cysteine + CMP + diphosphate + H(+)
- CoaD, Phosphopantetheine adenylyltransferase (COG0669; EC 2.7.7.3): N7L95_RS19710 (WP_301256950.1, 167 aa)
  (R)-4'-phosphopantetheine + ATP + H(+) = 3'-dephospho-CoA + diphosphate
- CoaE, Dephospho-CoA kinase (COG0237; EC 2.7.1.24): N7L95_RS10280 (WP_301259726.1, 201 aa)
  3'-dephospho-CoA + ATP = ADP + CoA + H(+)
Not found in this genome: aPPS (COG1701), CoaA (COG1072), PanK (COG5146), PoK (COG1829), CAB4 (COG1019)
